Organism: Sphingobacterium athyrii. Proteins placed by automatic annotation (unreviewed entries).

Sub-pathway: N(2)-acetyl-L-ornithine from L-glutamate
Step 2 of 4: acetylglutamate kinase (EC 2.7.2.8). Genes: argB (DCO56_23640, A0A363NMQ9)
  N-acetyl-L-glutamate + ATP = N-acetyl-L-glutamyl 5-phosphate + ADP [RHEA:14629]
Step 3 of 4: N-acetyl-gamma-glutamyl-phosphate reductase (EC 1.2.1.38). Genes: argC (DCO56_23440, A0A363NMF2)
  N-acetyl-L-glutamate 5-semialdehyde + phosphate + NADP(+) = N-acetyl-L-glutamyl 5-phosphate + NADPH + H(+) [RHEA:21588]

Sub-pathway: carbamoyl phosphate from bicarbonate
Step 1 of 1: carbamoyl-phosphate synthase (glutamine-hydrolyzing) (EC 6.3.5.5). Genes: carA (DCO56_03490, A0A363NZ13)
  hydrogencarbonate + L-glutamine + 2 ATP + H2O = carbamoyl phosphate + L-glutamate + 2 ADP + phosphate + 2 H(+) [RHEA:18633]
  L-glutamine + H2O = L-glutamate + NH4(+) [RHEA:15889]

Sub-pathway: L-arginine from L-ornithine and carbamoyl phosphate
Step 3 of 3: argininosuccinate lyase (EC 4.3.2.1). Genes: argH (DCO56_23285, A0A363NMC1)
  2-(N(omega)-L-arginino)succinate = fumarate + L-arginine [RHEA:24020]

Not placed at a step:
Member: N-succinylornithine carbamoyltransferase (EC 2.1.3.11). Genes: argF' (DCO56_23645, A0A363NMC9)
  N(2)-succinyl-L-ornithine + carbamoyl phosphate = N(2)-succinyl-L-citrulline + phosphate + H(+) [RHEA:25884]
Other members. Genes: argG (DCO56_23445, A0A363NM53)

Pathway: L-arginine biosynthesis (amino-acid biosynthesis) in Sphingobacterium athyrii.
